Lipid metabolism > fatty acid metabolism > fatty acid degradation > glyoxylate cycle > peroxisomal NAD-dependent malate dehydrogenase
Manihot esculenta, MapMan bin assignment (MapMan store resource 540)

Identifier: 5.1.9.6.5
Parent bin: Lipid metabolism > fatty acid metabolism > fatty acid degradation > glyoxylate cycle

Genes assigned to this bin (2):
- LOC110630047 (malate dehydrogenase, glyoxysomal)
- LOC110618870 (malate dehydrogenase, glyoxysomal)
